Pathway: Benzoate degradation - Laribacter hongkongensis
KEGG pathway lhk00362
Organism: Laribacter hongkongensis (Prokaryotes > Bacteria > Betaproteobacteria > Laribacter)
Derived from the reference map by orthology, which does not show that the pathway is active here.
Only part of this genome's gene assignments is listed here.
Class: Metabolism > Xenobiotics biodegradation and metabolism

[Reactions]
* 2-Oxo-2,3-dihydrofuran-5-acetate => 3-Oxoadipate. 2-Oxo-2,3-dihydrofuran-5-acetate + H2O <=> 3-Oxoadipate (R02991, EC 3.1.1.24). Catalysed by 3-oxoadipate enol-lactonase: pcaD (LHK_00788).
* Cyclohexane-1-carboxylate => trans-4-Hydroxycyclohexanecarboxylate. Cyclohexane-1-carboxylate + 2 Reduced ferredoxin + Oxygen + 2 H+ <=> trans-4-Hydroxycyclohexanecarboxylate + 2 Oxidized ferredoxin + H2O (R13327, EC 1.14.15.40). Catalysed by ferredoxin, 2Fe-2S: fdx2 (LHK_02860).
* 2-Hydroxymuconate <=> gamma-Oxalocrotonate (R03966, EC 5.3.2.6). Catalysed by 4-oxalocrotonate tautomerase: LHK_02288.
* 3-Oxoadipyl-CoA => Succinyl-CoA + Acetyl-CoA. Succinyl-CoA + Acetyl-CoA <=> CoA + 3-Oxoadipyl-CoA (R00829, EC 2.3.1.16). Catalysed by acetyl-CoA acyltransferase: fadA (LHK_01610).
* 2-Carboxy-2,5-dihydro-5-oxofuran-2-acetate <=> 2-Oxo-2,3-dihydrofuran-5-acetate. 2-Carboxy-2,5-dihydro-5-oxofuran-2-acetate <=> 2-Oxo-2,3-dihydrofuran-5-acetate + CO2 (R03470, EC 4.1.1.44). Catalysed by 4-carboxymuconolactone decarboxylase: LHK_02979.
* 3-Hydroxypimeloyl-CoA => 3-Oxopimeloyl-CoA. 3-Hydroxypimeloyl-CoA + NAD+ <=> 3-Oxopimeloyl-CoA + NADH + H+ (R05305, EC 1.1.1.35). Catalysed by 3-hydroxyacyl-CoA dehydrogenase: fadB (LHK_01609).
* 3-Oxopimeloyl-CoA => Glutaryl-CoA. 3-Oxopimeloyl-CoA + CoA <=> Glutaryl-CoA + Acetyl-CoA (R05586, EC 2.3.1.16). Catalysed by acetyl-CoA acyltransferase: fadA.
* Glutaryl-CoA => Crotonoyl-CoA. Glutaryl-CoA + Electron-transferring flavoprotein <=> Crotonoyl-CoA + Reduced electron-transferring flavoprotein + CO2 (R02488, EC 1.3.8.6). Catalysed by glutaryl-CoA dehydrogenase: LHK_02894.
* Crotonoyl-CoA => (S)-3-Hydroxybutanoyl-CoA. (S)-3-Hydroxybutanoyl-CoA <=> Crotonoyl-CoA + H2O (R03026, EC 4.2.1.17). Catalysed by enoyl-CoA hydratase: LHK_00990.
* (S)-3-Hydroxybutanoyl-CoA => Acetoacetyl-CoA. (S)-3-Hydroxybutanoyl-CoA + NADP+ <=> Acetoacetyl-CoA + NADPH + H+ (R01976, EC 1.1.1.157). Catalysed by 3-hydroxybutyryl-CoA dehydrogenase: LHK_00208, LHK_00989.
* Acetoacetyl-CoA => Acetyl-CoA. 2 Acetyl-CoA <=> CoA + Acetoacetyl-CoA (R00238, EC 2.3.1.16, 2.3.1.9). Catalysed by acetyl-CoA C-acetyltransferase: LHK_00206, thiL (LHK_01112); acetyl-CoA acyltransferase: fadA.
